Clusters of the STRING functional association network
Organism: Halomonas sp. Soap

Thiamine diphosphate metabolic process, and ThiF family: thiC (Phosphomethylpyrimidine synthase ThiC); AQU85047.1 (Thiaminase II); AQU81808.1 (Molybdopterin-synthase adenylyltransferase MoeB); rsgA (Ribosome biogenesis GTPase RsgA); AQU82070.1 (Thiamin phosphate synthase superfamily); thiL (Thiamine-phosphate kinase); AQU85268.1 (Thiamine biosynthesis protein ThiS); thiG (Thiazole synthase); AQU84305.1 (Bifunctional hydroxymethylpyrimidine kinase/phosphomethylpyrimidine ki); AQU84487.1 (Hydroxymethylpyrimidine/phosphomethylpyrimidine kinase); thiE (Thiamine-phosphate diphosphorylase); thiM (Hydroxyethylthiazole kinase)
Thiamine diphosphate metabolic process: thiC (Phosphomethylpyrimidine synthase ThiC); AQU85047.1 (Thiaminase II); AQU84305.1 (Bifunctional hydroxymethylpyrimidine kinase/phosphomethylpyrimidine ki); AQU84487.1 (Hydroxymethylpyrimidine/phosphomethylpyrimidine kinase); thiE (Thiamine-phosphate diphosphorylase); thiM (Hydroxyethylthiazole kinase)
Mixed, incl. Calycin, and 6-O-methylguanine DNA methyltransferase, DNA binding domain: AQU83093.1 (Cysteine methyltransferase); azoR-3 (FMN-dependent NADH-azoreductase); AQU83095.1 (Sodium:alanine symporter family protein); AQU83096.1 (Hypothetical protein); AQU85173.1 (Lipocalin)
Mixed, incl. Methylglyoxal catabolic process to lactate, and DoxX: gloB (Hydroxyacylglutathione hydrolase); AQU85206.1 (META domain-containing protein); AQU83546.1 (Lactoylglutathione lyase); AQU83547.1 (Metal-binding protein); AQU83548.1 (Hydrolase); AQU83770.1 (Rhodanese); AQU83771.1 (GNAT family N-acetyltransferase); AQU83772.1 (GntR family transcriptional regulator); AQU83773.1 (Phosphatidylcholine synthase); AQU83774.1 (3-methyladenine DNA glycosylase); AQU84696.1 (Dioxygenase); AQU84697.1 (Hypothetical protein); AQU84701.1 (Hypothetical protein); AQU84702.1 (Lactoylglutathione lyase); AQU84703.1 (Hypothetical protein)
Methylglyoxal catabolic process to lactate, and META domain: gloB (Hydroxyacylglutathione hydrolase); AQU85206.1 (META domain-containing protein); AQU83546.1 (Lactoylglutathione lyase); AQU83547.1 (Metal-binding protein); AQU83548.1 (Hydrolase); AQU84702.1 (Lactoylglutathione lyase)
Mixed, incl. Alkylbase DNA N-glycosylase activity, and Thiosulphate sulfurtransferase, conserved site: AQU83770.1 (Rhodanese); AQU83771.1 (GNAT family N-acetyltransferase); AQU83772.1 (GntR family transcriptional regulator); AQU83773.1 (Phosphatidylcholine synthase); AQU83774.1 (3-methyladenine DNA glycosylase)
Mixed, incl. Alanine transport, and Chloride transport: AQU81267.1 (Sodium:alanine symporter); AQU85016.1 (TetR family transcriptional regulator); AQU82353.1 (Hypothetical protein); AQU82354.1 (Sodium:alanine symporter family protein); AQU84485.1 (Cl- channel voltage-gated family protein); AQU84488.1 (Hypothetical protein)
Mostly uncharacterized, incl. Metallopeptidase activity, and Tetratricopeptide-like helical domain superfamily: AQU81160.1 (tRNA (N6-threonylcarbamoyladenosine(37)-N6)-methyltransferase TrmO); AQU81161.1 (GNAT family N-acetyltransferase); AQU81169.1 (YgfB and YecA protein); AQU81459.1 (Hypothetical protein); AQU81744.1 (Hypothetical protein); AQU82066.1 (Hypothetical protein); AQU85110.1 (Zinc chelation protein SecC); AQU82324.1 (Hypothetical protein); AQU82325.1 (Glycerol acyltransferase); AQU82326.1 (Recombination-associated protein RdgC); AQU82327.1 (Thioesterase); AQU82333.1 (H-NS histone); AQU82336.1 (DNA replication terminus site-binding protein); AQU82360.1 (DUF1338 domain-containing protein); AQU82361.1 (Glutaredoxin); AQU85126.1 (Integrase); AQU82420.1 (Hypothetical protein); AQU82426.1 (DNA endonuclease SmrA); AQU82427.1 (Gamma-glutamylcyclotransferase); AQU82429.1 (Hypothetical protein); AQU82526.1 (Hypothetical protein); AQU82564.1 (ATPase); AQU85133.1 (tRNA-(ms[2]io[6]A)-hydroxylase); AQU82574.1 (TetR family transcriptional regulator); AQU82664.1 (Hypothetical protein); AQU82903.1 (Preprotein translocase subunit YajC); AQU82912.1 (Hydrolase TatD); AQU82913.1 (Hypothetical protein); AQU82917.1 (Hypothetical protein); AQU83078.1 (Hypothetical protein); AQU83602.1 (Hypothetical protein); AQU83620.1 (TetR family transcriptional regulator); AQU83621.1 (Hypothetical protein); AQU83622.1 (Peptidase M16); AQU83627.1 (Hypothetical protein); AQU83668.1 (Hypothetical protein); AQU83669.1 (Hypothetical protein); AQU83670.1 (NADP(H)-dependent aldo-keto reductase); AQU83671.1 (Peroxide stress protein YaaA); AQU84475.1 (F0F1 ATP synthase assembly protein I); AQU84523.1 (5-formyltetrahydrofolate cyclo-ligase); AQU84524.1 (Cell division protein ZapA); AQU84525.1 (Hypothetical protein); AQU84526.1 (Xaa-Pro aminopeptidase); AQU84542.1 (NERD domain-containing protein); AQU84543.1 (Translation initiation factor); AQU84544.1 (Haloacid dehalogenase); AQU84553.1 (Transporter); AQU84557.1 (Hypothetical protein); AQU84558.1 (Derived by automated computational analysis using gene prediction meth); AQU84559.1 (Sodium-dependent transporter); AQU84560.1 (Gamma carbonic anhydrase family protein); AQU84561.1 (Hypothetical protein); AQU84624.1 (dTDP-4-dehydrorhamnose reductase)
Mostly uncharacterized, incl. YgfB-like, and Double-stranded DNA binding: AQU81160.1 (tRNA (N6-threonylcarbamoyladenosine(37)-N6)-methyltransferase TrmO); AQU81161.1 (GNAT family N-acetyltransferase); AQU81169.1 (YgfB and YecA protein); AQU81459.1 (Hypothetical protein); AQU81744.1 (Hypothetical protein); AQU82066.1 (Hypothetical protein); AQU85110.1 (Zinc chelation protein SecC); AQU82324.1 (Hypothetical protein); AQU82325.1 (Glycerol acyltransferase); AQU82326.1 (Recombination-associated protein RdgC); AQU82327.1 (Thioesterase); AQU82333.1 (H-NS histone); AQU82336.1 (DNA replication terminus site-binding protein); AQU82360.1 (DUF1338 domain-containing protein); AQU82361.1 (Glutaredoxin); AQU85126.1 (Integrase); AQU82420.1 (Hypothetical protein); AQU82426.1 (DNA endonuclease SmrA); AQU82427.1 (Gamma-glutamylcyclotransferase); AQU82429.1 (Hypothetical protein); AQU82526.1 (Hypothetical protein); AQU82564.1 (ATPase); AQU85133.1 (tRNA-(ms[2]io[6]A)-hydroxylase); AQU82574.1 (TetR family transcriptional regulator); AQU82664.1 (Hypothetical protein); AQU82903.1 (Preprotein translocase subunit YajC); AQU82912.1 (Hydrolase TatD); AQU82913.1 (Hypothetical protein); AQU82917.1 (Hypothetical protein); AQU83078.1 (Hypothetical protein); AQU83602.1 (Hypothetical protein); AQU83620.1 (TetR family transcriptional regulator); AQU83621.1 (Hypothetical protein); AQU83622.1 (Peptidase M16); AQU83627.1 (Hypothetical protein); AQU84475.1 (F0F1 ATP synthase assembly protein I); AQU84523.1 (5-formyltetrahydrofolate cyclo-ligase); AQU84524.1 (Cell division protein ZapA); AQU84525.1 (Hypothetical protein); AQU84526.1 (Xaa-Pro aminopeptidase); AQU84542.1 (NERD domain-containing protein); AQU84543.1 (Translation initiation factor); AQU84544.1 (Haloacid dehalogenase); AQU84553.1 (Transporter); AQU84624.1 (dTDP-4-dehydrorhamnose reductase)
Mostly uncharacterized, incl. Double-stranded DNA binding, and YgfB-like: AQU81169.1 (YgfB and YecA protein); AQU82066.1 (Hypothetical protein); AQU82324.1 (Hypothetical protein); AQU82325.1 (Glycerol acyltransferase); AQU82326.1 (Recombination-associated protein RdgC); AQU82327.1 (Thioesterase); AQU82333.1 (H-NS histone); AQU82336.1 (DNA replication terminus site-binding protein); AQU85126.1 (Integrase); AQU82420.1 (Hypothetical protein); AQU82912.1 (Hydrolase TatD); AQU82913.1 (Hypothetical protein); AQU82917.1 (Hypothetical protein); AQU83078.1 (Hypothetical protein); AQU83602.1 (Hypothetical protein); AQU83620.1 (TetR family transcriptional regulator); AQU83621.1 (Hypothetical protein); AQU83622.1 (Peptidase M16); AQU84475.1 (F0F1 ATP synthase assembly protein I); AQU84624.1 (dTDP-4-dehydrorhamnose reductase)
Mostly uncharacterized, incl. YgfB-like, and O antigen metabolic process: AQU81169.1 (YgfB and YecA protein); AQU82066.1 (Hypothetical protein); AQU82333.1 (H-NS histone); AQU82336.1 (DNA replication terminus site-binding protein); AQU85126.1 (Integrase); AQU82420.1 (Hypothetical protein); AQU82912.1 (Hydrolase TatD); AQU82913.1 (Hypothetical protein); AQU82917.1 (Hypothetical protein); AQU83078.1 (Hypothetical protein); AQU83602.1 (Hypothetical protein); AQU84475.1 (F0F1 ATP synthase assembly protein I); AQU84624.1 (dTDP-4-dehydrorhamnose reductase)
Mixed, incl. YgfB-like, and O antigen metabolic process: AQU81169.1 (YgfB and YecA protein); AQU82066.1 (Hypothetical protein); AQU82333.1 (H-NS histone); AQU82917.1 (Hypothetical protein); AQU83078.1 (Hypothetical protein); AQU84475.1 (F0F1 ATP synthase assembly protein I); AQU84624.1 (dTDP-4-dehydrorhamnose reductase)
Mostly uncharacterized, incl. Smr domain, and Cyclase activity: AQU81160.1 (tRNA (N6-threonylcarbamoyladenosine(37)-N6)-methyltransferase TrmO); AQU81161.1 (GNAT family N-acetyltransferase); AQU81459.1 (Hypothetical protein); AQU81744.1 (Hypothetical protein); AQU85110.1 (Zinc chelation protein SecC); AQU82360.1 (DUF1338 domain-containing protein); AQU82361.1 (Glutaredoxin); AQU82426.1 (DNA endonuclease SmrA); AQU82427.1 (Gamma-glutamylcyclotransferase); AQU82429.1 (Hypothetical protein); AQU82526.1 (Hypothetical protein); AQU82564.1 (ATPase); AQU85133.1 (tRNA-(ms[2]io[6]A)-hydroxylase); AQU82574.1 (TetR family transcriptional regulator); AQU82664.1 (Hypothetical protein); AQU82903.1 (Preprotein translocase subunit YajC); AQU83627.1 (Hypothetical protein); AQU84542.1 (NERD domain-containing protein); AQU84543.1 (Translation initiation factor); AQU84544.1 (Haloacid dehalogenase); AQU84553.1 (Transporter)
Mostly uncharacterized, incl. Smr domain, and Cyclase activity: AQU81459.1 (Hypothetical protein); AQU81744.1 (Hypothetical protein); AQU85110.1 (Zinc chelation protein SecC); AQU82360.1 (DUF1338 domain-containing protein); AQU82361.1 (Glutaredoxin); AQU82426.1 (DNA endonuclease SmrA); AQU82427.1 (Gamma-glutamylcyclotransferase); AQU82429.1 (Hypothetical protein); AQU82526.1 (Hypothetical protein); AQU82564.1 (ATPase); AQU85133.1 (tRNA-(ms[2]io[6]A)-hydroxylase); AQU82574.1 (TetR family transcriptional regulator); AQU82664.1 (Hypothetical protein); AQU82903.1 (Preprotein translocase subunit YajC); AQU83627.1 (Hypothetical protein); AQU84553.1 (Transporter)
Mixed, incl. Peptidase S1C, and Regulation of carbohydrate metabolic process: AQU82121.1 (RNA polymerase sigma factor RpoE); AQU82122.1 (Anti-sigma factor); AQU82123.1 (Nucleoside transporter); AQU82124.1 (Fis family transcriptional regulator); AQU82125.1 (Serine peptidase)
Mixed, incl. Cyclase activity, and Glutaredoxin active site: AQU81459.1 (Hypothetical protein); AQU81744.1 (Hypothetical protein); AQU85110.1 (Zinc chelation protein SecC); AQU82360.1 (DUF1338 domain-containing protein); AQU82361.1 (Glutaredoxin); AQU82564.1 (ATPase); AQU85133.1 (tRNA-(ms[2]io[6]A)-hydroxylase); AQU82664.1 (Hypothetical protein); AQU83627.1 (Hypothetical protein); AQU84553.1 (Transporter)
Mixed, incl. SEC-C motif, and PRC-barrel domain: AQU81459.1 (Hypothetical protein); AQU81744.1 (Hypothetical protein); AQU85110.1 (Zinc chelation protein SecC); AQU82664.1 (Hypothetical protein); AQU83627.1 (Hypothetical protein)
Mixed, incl. Gamma carbonic anhydrase-like, and LexA-binding, inner membrane-associated putative hydrolase: AQU84557.1 (Hypothetical protein); AQU84558.1 (Derived by automated computational analysis using gene prediction meth); AQU84559.1 (Sodium-dependent transporter); AQU84560.1 (Gamma carbonic anhydrase family protein); AQU84561.1 (Hypothetical protein)
Mixed, incl. Phasin, and ER-Phagosome pathway: AQU81786.1 (DNA mismatch repair protein MutS); prmB (Ribosomal protein L3 N(5)-glutamine methyltransferase); AQU81789.1 (Hypothetical protein); AQU81790.1 (Phasin family protein); AQU81791.1 (Class I poly(R)-hydroxyalkanoic acid synthase); AQU81853.1 (Hypothetical protein); AQU81854.1 (Porin); AQU82594.1 (Phasin family protein); AQU82626.1 (FIST domain containing protein); AQU83054.1 (Polyhydroxyalkanoate synthesis repressor PhaR); AQU83085.1 (High potential iron-sulfur protein); AQU83628.1 (beta-ketoacyl-ACP reductase); AQU84758.1 (Porin); AQU84883.1 (Hypothetical protein)
Mixed, incl. Gram-negative porin, and Phasin: AQU81853.1 (Hypothetical protein); AQU81854.1 (Porin); AQU82594.1 (Phasin family protein); AQU83085.1 (High potential iron-sulfur protein); AQU84883.1 (Hypothetical protein)
Mixed, incl. Smr domain, and Methyltransferase HemK-like: AQU81786.1 (DNA mismatch repair protein MutS); prmB (Ribosomal protein L3 N(5)-glutamine methyltransferase); AQU81789.1 (Hypothetical protein); AQU81790.1 (Phasin family protein); AQU81791.1 (Class I poly(R)-hydroxyalkanoic acid synthase); AQU83054.1 (Polyhydroxyalkanoate synthesis repressor PhaR); AQU83628.1 (beta-ketoacyl-ACP reductase)
Mixed, incl. Translation regulation, and LapB, rubredoxin metal binding domain: ihfA (Integration host factor subunit alpha); AQU82962.1 (Hypothetical protein); AQU82963.1 (Succinate dehydrogenase assembly factor 2); ihfB (Integration host factor subunit beta); AQU82965.1 (Hypothetical protein); lapB (Lipopolysaccharide assembly protein LapB); csrA (Carbon storage regulator)
Mixed, incl. Calcineurin-like phosphoesterase, and Amino acid transport: AQU85160.1 (Hypothetical protein); AQU82867.1 (Hypothetical protein); AQU82869.1 (Serine/threonine protein phosphatase); AQU82871.1 (EamA family transporter); AQU82872.1 (Hypothetical protein)
Mixed, incl. Peptidoglycan binding, and Multi antimicrobial extrusion protein: AQU82604.1 (MATE family efflux transporter); AQU82605.1 (Hypothetical protein); AQU82606.1 (Derived by automated computational analysis using gene prediction meth); AQU82609.1 (Colicin V production protein); AQU82610.1 (SPOR domain-containing protein); truA (tRNA pseudouridine(38-40) synthase TruA); AQU82617.1 (Hypothetical protein); AQU82772.1 (Multidrug efflux protein)
Mixed, incl. Putative nucleotidyltransferase DUF294, and Sodium/solute symporter, conserved site: AQU81174.1 (Hypothetical protein); AQU81175.1 (Cation acetate symporter); AQU81176.1 (Hypothetical protein); AQU81177.1 (Cyclic nucleotide-binding protein); AQU85009.1 (DNA polymerase III subunit epsilon); AQU83288.1 (3'-5' exonuclease of DNA polymerase III); AQU83289.1 (Cyclic nucleotide-binding protein)
Mixed, incl. Heme catabolic process, and Regulation of signaling: AQU81971.1 (Hypothetical protein); AQU81972.1 (Peptidase); AQU82004.1 (Lytic murein transglycosylase); AQU82005.1 (Hypothetical protein); AQU85101.1 (Phosphohistidine phosphatase SixA); AQU83812.1 (Antibiotic biosynthesis monooxygenase)
Mixed, incl. Glycosylation, and AI-2E family transporter: AQU81149.1 (Peptidase M48); AQU81151.1 (AI-2E family transporter); AQU83034.1 (Hypothetical protein); AQU83035.1 (Hypothetical protein); B2G49_19120 (Phosphatidylglycerol--membrane-oligosaccharide glycerophosphotransfera)
Mixed, incl. Stress response, and Protein folding: AQU81307.1 (Transcriptional regulator); AQU81523.1 (MerR family transcriptional regulator); clpS (ATP-dependent Clp protease adapter ClpS); AQU81737.1 (ATP-dependent Clp protease ATP-binding subunit ClpA); AQU81992.1 (N-acetylmuramoyl-L-alanine amidase); miaA (tRNA (adenosine(37)-N6)-dimethylallyltransferase MiaA); hfq (RNA-binding protein Hfq); hflX (GTPase HflX); AQU81995.1 (HflK protein); AQU81996.1 (HflC protein); htpG (Molecular chaperone HtpG); groL (Chaperonin GroL); groES (Co-chaperone GroES); AQU82507.1 (Peptidylprolyl isomerase); AQU82509.1 (Peptidylprolyl isomerase); AQU82510.1 (DNA-binding protein HU); lon (Endopeptidase La); clpX (ATP-dependent protease ATP-binding subunit ClpX); clpP (ATP-dependent Clp endopeptidase, proteolytic subunit ClpP); AQU82731.1 (Hypothetical protein); AQU82732.1 (Serine protease); AQU82868.1 (Rhomboid family intramembrane serine protease); AQU82989.1 (anti-RNA polymerase sigma 70 factor); hslO (Hsp33 family molecular chaperone); AQU83009.1 (RNA-binding protein); lon-2 (Endopeptidase La); rpoD (RNA polymerase sigma factor RpoD); rpoH (RNA polymerase factor sigma-32); AQU83780.1 (Heat-shock protein); AQU83781.1 (Heat-shock protein Hsp20); grpE (Nucleotide exchange factor GrpE); dnaK (Molecular chaperone DnaK); dnaJ (Molecular chaperone DnaJ); hflB (ATP-dependent metalloprotease); clpB (ATP-dependent chaperone ClpB); AQU84953.1 (DNA starvation/stationary phase protection protein); hslU (HslU--HslV peptidase ATPase subunit); hslV (HslU--HslV peptidase proteolytic subunit)
Mixed, incl. Chaperone, and Protein catabolic process: clpS (ATP-dependent Clp protease adapter ClpS); AQU81737.1 (ATP-dependent Clp protease ATP-binding subunit ClpA); AQU81992.1 (N-acetylmuramoyl-L-alanine amidase); miaA (tRNA (adenosine(37)-N6)-dimethylallyltransferase MiaA); hfq (RNA-binding protein Hfq); hflX (GTPase HflX); AQU81995.1 (HflK protein); AQU81996.1 (HflC protein); htpG (Molecular chaperone HtpG); groL (Chaperonin GroL); groES (Co-chaperone GroES); AQU82507.1 (Peptidylprolyl isomerase); AQU82509.1 (Peptidylprolyl isomerase); AQU82510.1 (DNA-binding protein HU); lon (Endopeptidase La); clpX (ATP-dependent protease ATP-binding subunit ClpX); clpP (ATP-dependent Clp endopeptidase, proteolytic subunit ClpP); AQU82731.1 (Hypothetical protein); AQU82732.1 (Serine protease); AQU82868.1 (Rhomboid family intramembrane serine protease); hslO (Hsp33 family molecular chaperone); AQU83009.1 (RNA-binding protein); lon-2 (Endopeptidase La); AQU83780.1 (Heat-shock protein); AQU83781.1 (Heat-shock protein Hsp20); grpE (Nucleotide exchange factor GrpE); dnaK (Molecular chaperone DnaK); dnaJ (Molecular chaperone DnaJ); hflB (ATP-dependent metalloprotease); clpB (ATP-dependent chaperone ClpB); AQU84953.1 (DNA starvation/stationary phase protection protein); hslU (HslU--HslV peptidase ATPase subunit); hslV (HslU--HslV peptidase proteolytic subunit)
Mixed, incl. ATP-grasp fold, RimK-type, and N-alpha-acetyl diaminobutyric acid deacetylase-like: AQU81684.1 (Succinylglutamate desuccinylase); AQU82880.1 (Hypothetical protein); AQU82881.1 (Hypothetical protein); AQU82882.1 (ATP-dependent zinc protease); rimK (Ribosomal protein S6 modification protein); AQU82884.1 (Hypothetical protein)
Mixed, incl. Unfolded protein binding, and Cellular response to heat: htpG (Molecular chaperone HtpG); groL (Chaperonin GroL); groES (Co-chaperone GroES); AQU82507.1 (Peptidylprolyl isomerase); AQU82509.1 (Peptidylprolyl isomerase); AQU82510.1 (DNA-binding protein HU); lon (Endopeptidase La); clpX (ATP-dependent protease ATP-binding subunit ClpX); clpP (ATP-dependent Clp endopeptidase, proteolytic subunit ClpP); hslO (Hsp33 family molecular chaperone); AQU83009.1 (RNA-binding protein); lon-2 (Endopeptidase La); AQU83780.1 (Heat-shock protein); AQU83781.1 (Heat-shock protein Hsp20); grpE (Nucleotide exchange factor GrpE); dnaK (Molecular chaperone DnaK); dnaJ (Molecular chaperone DnaJ); clpB (ATP-dependent chaperone ClpB); hslU (HslU--HslV peptidase ATPase subunit); hslV (HslU--HslV peptidase proteolytic subunit)
Mixed, incl. Arginine catabolic process to glutamate, and dGTP metabolic process: AQU81593.1 (Hypothetical protein); fabV (trans-2-enoyl-CoA reductase); AQU81595.1 (Hypothetical protein); AQU85052.1 (AraC family transcriptional regulator); AQU81597.1 (Arginine N-succinyltransferase); AQU81598.1 (Arginine N-succinyltransferase); astD (Succinylglutamate-semialdehyde dehydrogenase); astB (N-succinylarginine dihydrolase); AQU85053.1 (Hypothetical protein); AQU82636.1 (Hypothetical protein); astE (Succinylglutamate desuccinylase); AQU84541.1 (Deoxyguanosinetriphosphate triphosphohydrolase)
Arginine catabolic process to glutamate: AQU81597.1 (Arginine N-succinyltransferase); AQU81598.1 (Arginine N-succinyltransferase); astD (Succinylglutamate-semialdehyde dehydrogenase); astB (N-succinylarginine dihydrolase); astE (Succinylglutamate desuccinylase)
Stress response, and HSP20-like chaperone: htpG (Molecular chaperone HtpG); groL (Chaperonin GroL); groES (Co-chaperone GroES); AQU82507.1 (Peptidylprolyl isomerase); lon-2 (Endopeptidase La); AQU83780.1 (Heat-shock protein); AQU83781.1 (Heat-shock protein Hsp20); grpE (Nucleotide exchange factor GrpE); dnaK (Molecular chaperone DnaK); dnaJ (Molecular chaperone DnaJ); clpB (ATP-dependent chaperone ClpB); hslU (HslU--HslV peptidase ATPase subunit); hslV (HslU--HslV peptidase proteolytic subunit)
Mixed, incl. Helix_turn_helix, Lux Regulon, and Pilus: AQU81139.1 (Hypothetical protein); AQU81170.1 (Metallopeptidase); AQU81172.1 (DNA-binding response regulator); AQU81284.1 (Hypothetical protein); AQU81285.1 (Hypothetical protein); AQU81357.1 (DUF3298 domain-containing protein); AQU85063.1 (Outer membrane porin); AQU81727.1 (Hypothetical protein); AQU81819.1 (Hypothetical protein); AQU81820.1 (Hypothetical protein); AQU81821.1 (Hypothetical protein); AQU81823.1 (Mechanosensitive ion channel protein MscS); AQU81830.1 (Hypothetical protein); AQU81831.1 (EamA family transporter); AQU81832.1 (2OG-Fe(II) oxygenase); AQU81899.1 (Hypothetical protein); AQU81900.1 (Hypothetical protein); AQU81901.1 (Hypothetical protein); AQU85085.1 (Hypothetical protein); AQU81902.1 (Hypothetical protein); AQU82164.1 (2-dehydropantoate 2-reductase); AQU82214.1 (Hypothetical protein); AQU82343.1 (Hypothetical protein); AQU82652.1 (yfeABCD locus regulator); malT (Transcriptional regulator MalT); AQU82837.1 (Porin); AQU82859.1 (Radical SAM protein); tyrS (tyrosine--tRNA ligase); AQU85158.1 (Helix-turn-helix transcriptional regulator); AQU82861.1 (Hypothetical protein); AQU82901.1 (Hypothetical protein); AQU82902.1 (Transcriptional regulator); AQU83866.1 (Hypothetical protein); AQU84423.1 (TIGR01666 family membrane protein); AQU84489.1 (Hypothetical protein); AQU84490.1 (Hypothetical protein); AQU84491.1 (Curli production assembly/transport protein CsgG); AQU84492.1 (Curli production assembly protein CsgF); AQU85284.1 (Curli production assembly protein CsgE); AQU84493.1 (Helix-turn-helix transcriptional regulator); AQU84495.1 (YggW family oxidoreductase); AQU84496.1 (Cell envelope biogenesis protein OmpA); rlmJ (Hypothetical protein)
Mixed, incl. Helix_turn_helix, Lux Regulon, and Spore coat protein U: AQU81139.1 (Hypothetical protein); AQU81170.1 (Metallopeptidase); AQU81172.1 (DNA-binding response regulator); AQU81284.1 (Hypothetical protein); AQU81285.1 (Hypothetical protein); AQU81357.1 (DUF3298 domain-containing protein); AQU85063.1 (Outer membrane porin); AQU81727.1 (Hypothetical protein); AQU81819.1 (Hypothetical protein); AQU81820.1 (Hypothetical protein); AQU81821.1 (Hypothetical protein); AQU81823.1 (Mechanosensitive ion channel protein MscS); AQU81830.1 (Hypothetical protein); AQU81831.1 (EamA family transporter); AQU81832.1 (2OG-Fe(II) oxygenase); AQU81899.1 (Hypothetical protein); AQU81900.1 (Hypothetical protein); AQU81901.1 (Hypothetical protein); AQU85085.1 (Hypothetical protein); AQU81902.1 (Hypothetical protein); AQU82164.1 (2-dehydropantoate 2-reductase); AQU82214.1 (Hypothetical protein); AQU82343.1 (Hypothetical protein); AQU82652.1 (yfeABCD locus regulator); malT (Transcriptional regulator MalT); AQU82837.1 (Porin); AQU82859.1 (Radical SAM protein); tyrS (tyrosine--tRNA ligase); AQU85158.1 (Helix-turn-helix transcriptional regulator); AQU82861.1 (Hypothetical protein); AQU82901.1 (Hypothetical protein); AQU82902.1 (Transcriptional regulator); AQU83866.1 (Hypothetical protein); AQU84423.1 (TIGR01666 family membrane protein)
Mixed, incl. Spore coat protein U, and Helix_turn_helix, Lux Regulon: AQU81139.1 (Hypothetical protein); AQU81170.1 (Metallopeptidase); AQU81172.1 (DNA-binding response regulator); AQU81284.1 (Hypothetical protein); AQU81285.1 (Hypothetical protein); AQU81357.1 (DUF3298 domain-containing protein); AQU85063.1 (Outer membrane porin); AQU81727.1 (Hypothetical protein); AQU81819.1 (Hypothetical protein); AQU81820.1 (Hypothetical protein); AQU81821.1 (Hypothetical protein); AQU81823.1 (Mechanosensitive ion channel protein MscS); AQU81899.1 (Hypothetical protein); AQU81900.1 (Hypothetical protein); AQU81901.1 (Hypothetical protein); AQU85085.1 (Hypothetical protein); AQU81902.1 (Hypothetical protein); AQU82214.1 (Hypothetical protein); AQU82343.1 (Hypothetical protein); AQU82652.1 (yfeABCD locus regulator); malT (Transcriptional regulator MalT); AQU82837.1 (Porin); AQU82901.1 (Hypothetical protein); AQU82902.1 (Transcriptional regulator); AQU83866.1 (Hypothetical protein); AQU84423.1 (TIGR01666 family membrane protein)
